Polyketide sugar unit biosynthesis - Streptomyces citrinus
KEGG pathway scit00523
Organism: Streptomyces citrinus (Prokaryotes > Bacteria > Actinomycetota > Streptomyces)
Projected from a reference pathway through KEGG orthologs, so not all of it need apply to this organism.
Only part of this genome's gene assignments is listed here.
Class: Metabolism > Metabolism of terpenoids and polyketides

Reactions
dTDP-6-deoxy-beta-L-talose <=> dTDP-L-rhamnose (R10279, EC 5.1.3.25). Catalysed by dTDP-L-rhamnose 4-epimerase: V2W30_03450.
